A KEGG organism pathway
Organism: Vibrio nigripulchritudo (Prokaryotes > Bacteria > other Gammaproteobacteria > Vibrio)
Derived from the reference map by orthology, which does not show that the pathway is active here.

## Reaction sequence 1
1. Tetrahydrofolate <=> 5,10-Methylenetetrahydrofolate. 5,10-Methylenetetrahydrofolate + Glycine + H2O <=> Tetrahydrofolate + L-Serine (R00945, EC 2.1.2.1). Catalysed by glycine hydroxymethyltransferase: glyA (VIBNI_A2725), glyA (VIBNI_B0816).
2. 5,10-Methylenetetrahydrofolate <=> 5,10-Methenyltetrahydrofolate. 5,10-Methylenetetrahydrofolate + NADP+ <=> 5,10-Methenyltetrahydrofolate + NADPH (R01220, EC 1.5.1.5). Catalysed by methylenetetrahydrofolate dehydrogenase (NADP+) / methenyltetrahydrofolate cyclohydrolase: folD (VIBNI_A2454).
3. 5,10-Methenyltetrahydrofolate <=> 10-Formyltetrahydrofolate. 5,10-Methenyltetrahydrofolate + H2O <=> 10-Formyltetrahydrofolate + H+ (R01655, EC 3.5.4.9). Catalysed by methylenetetrahydrofolate dehydrogenase (NADP+) / methenyltetrahydrofolate cyclohydrolase: folD.
4. 10-Formyltetrahydrofolate <=> Tetrahydrofolate. Tetrahydrofolate + Formate + ATP <=> ADP + Orthophosphate + 10-Formyltetrahydrofolate (R00943, EC 6.3.4.3). Catalysed by formate--tetrahydrofolate ligase: fhs (VIBNI_B1032).

## Further reactions
- L-Methionine => S-Adenosyl-L-methionine. Orthophosphate + Diphosphate + S-Adenosyl-L-methionine <=> ATP + L-Methionine + H2O (R00177, EC 2.5.1.6). Catalysed by S-adenosylmethionine synthetase: metK (VIBNI_A0081).
- 5-Methyltetrahydrofolate <=> Tetrahydrofolate. 5-Methyltetrahydrofolate + L-Homocysteine <=> Tetrahydrofolate + L-Methionine (R00946, EC 2.1.1.13). Catalysed by 5-methyltetrahydrofolate--homocysteine methyltransferase: metH (VIBNI_A3036).
- Tetrahydrofolate <=> 5,10-Methylenetetrahydrofolate. [Protein]-S8-aminomethyldihydrolipoyllysine + Tetrahydrofolate <=> Dihydrolipoylprotein + 5,10-Methylenetetrahydrofolate + Ammonia (R04125, EC 2.1.2.10). Catalysed by glycine cleavage system T protein (aminomethyltransferase): GDCST (VIBNI_B0818).
- 5,10-Methylenetetrahydrofolate <=> Dihydrofolate. dUMP + 5,10-Methylenetetrahydrofolate <=> Dihydrofolate + dTMP (R02101, EC 2.1.1.45). Catalysed by thymidylate synthase: thyA (VIBNI_A0338), thyA (VIBNI_B1969).
- Dihydrofolate <=> Tetrahydrofolate. Tetrahydrofolate + NAD+ <=> Dihydrofolate + NADH + H+ (R00936, EC 1.5.1.3). Catalysed by dihydrofolate reductase: folA (VIBNI_A2921).
- Dihydrofolate <=> Tetrahydrofolate. Tetrahydrofolate + NADP+ <=> Dihydrofolate + NADPH + H+ (R00939, EC 1.5.1.3). Catalysed by dihydrofolate reductase: folA.
- 5,10-Methylenetetrahydrofolate => 5-Methyltetrahydrofolate. 5-Methyltetrahydrofolate + NAD+ <=> 5,10-Methylenetetrahydrofolate + NADH + H+ (R07168, EC 1.5.1.54). Catalysed by methylenetetrahydrofolate reductase (NADH): metF (VIBNI_A3598).
- 5,10-Methenyltetrahydrofolate => Folinic acid. Folinic acid <=> 5,10-Methenyltetrahydrofolate + H2O (R02300, EC 2.1.2.10). Catalysed by glycine cleavage system T protein (aminomethyltransferase): GDCST.
- Folinic acid => 5,10-Methenyltetrahydrofolate. ATP + Folinic acid + H+ <=> ADP + Orthophosphate + 5,10-Methenyltetrahydrofolate (R02301, EC 6.3.3.2). Catalysed by 5-formyltetrahydrofolate cyclo-ligase: VIBNI_A0094.
- 5,10-Methenyltetrahydrofolate => Tetrahydrofolate. 5'-Phosphoribosylglycinamide + 5,10-Methenyltetrahydrofolate + H2O <=> 5'-Phosphoribosyl-N-formylglycinamide + Tetrahydrofolate (R04326, EC 2.1.2.2). Catalysed by phosphoribosylglycinamide formyltransferase 1: purN (VIBNI_A2471).
- 10-Formyltetrahydrofolate => Tetrahydrofolate. 10-Formyltetrahydrofolate + H2O <=> Formate + Tetrahydrofolate (R00944, EC 3.5.1.10). Catalysed by formyltetrahydrofolate deformylase: purU (VIBNI_A2534).
- 10-Formyltetrahydrofolate <=> Tetrahydrofolate. 10-Formyltetrahydrofolate + 5'-Phosphoribosylglycinamide <=> Tetrahydrofolate + 5'-Phosphoribosyl-N-formylglycinamide (R04325, EC 2.1.2.2). Catalysed by phosphoribosylglycinamide formyltransferase 1: purN.
- 10-Formyltetrahydrofolate <=> Tetrahydrofolate. 10-Formyltetrahydrofolate + 1-(5'-Phosphoribosyl)-5-amino-4-imidazolecarboxamide <=> Tetrahydrofolate + 1-(5'-Phosphoribosyl)-5-formamido-4-imidazolecarboxamide (R04560, EC 2.1.2.3). Catalysed by phosphoribosylaminoimidazolecarboxamide formyltransferase / IMP cyclohydrolase: purH (VIBNI_A3312).
- Folate => Tetrahydrofolate. Tetrahydrofolate + 2 NAD+ <=> Folate + 2 NADH + 2 H+ (R00937, EC 1.5.1.3). Catalysed by dihydrofolate reductase: folA.
- Folate => Tetrahydrofolate. Tetrahydrofolate + 2 NADP+ <=> Folate + 2 NADPH + 2 H+ (R00940, EC 1.5.1.3). Catalysed by dihydrofolate reductase: folA.
- Folate <=> Dihydrofolate. Dihydrofolate + NAD+ <=> Folate + NADH + H+ (R02235, EC 1.5.1.3). Catalysed by dihydrofolate reductase: folA.
- Folate <=> Dihydrofolate. Dihydrofolate + NADP+ <=> Folate + NADPH + H+ (R02236, EC 1.5.1.3). Catalysed by dihydrofolate reductase: folA.

## Other genes on the map
- gcvP (VIBNI_B0814): Glycine dehydrogenase [decarboxylating] [K00281; EC 1.4.4.2]
- lpd (VIBNI_A0183): Dihydrolipoyl dehydrogenase [K00382; EC 1.8.1.4]
- VIBNI_A3589: putative MERCURIC REDUCTASE [K00382; EC 1.8.1.4]
- gcvH (VIBNI_B0815): Glycine cleavage system H protein [K02437]

The pathway described above: One carbon pool by folate - Vibrio nigripulchritudo
KEGG pathway vni00670
Class: Metabolism > Metabolism of cofactors and vitamins

## Modules complete in this genome
- Tetrahydrofolate biosynthesis, GTP => THF (M00126)
- C1-unit interconversion, prokaryotes (M00140)
- Glycine cleavage system (M00621)
